EMBL GEMs Paenalcaligenes hominis 15S00501: genome-scale metabolic model of Paenalcaligenes hominis 15S00501
Built automatically with CarveMe from the RefSeq genome (Machado et al. 2018, PMID 30192979).

The model has 1333 reactions, 1027 metabolites and 523 genes. Metabolites by compartment: cytosol 729, periplasm 180, extracellular space 118.
The model file names no subsystems; reactions are grouped by the subsystem or pathway that their identifiers have in BiGG, VMH, KEGG or MetaCyc, so a group may be only a fragment of its pathway.

Subsystems (reactions, genes):
- Glycerophospholipid metabolism: 130, 12
- Exchange and demand reactions: 119, 0
- Transport, Inner Membrane: 112, 75
- Cofactor and Prosthetic Group Biosynthesis: 111, 82
- Cell Envelope Biosynthesis: 110, 25
- Nucleotide Salvage Pathway: 69, 36
- Transport, Outer Membrane Porin: 61, 3
- Transport: 46, 45
- Membrane Lipid Metabolism: 41, 15
- Alternate Carbon Metabolism: 40, 36
- Arginine and proline metabolism: 29, 24
- Inorganic Ion Transport and Metabolism: 27, 16
- Murein Recycling: 26, 13
- Purine and Pyrimidine Biosynthesis: 23, 15
- Transport, Outer Membrane: 20, 10
- Transport, extracellular: 20, 8
- Tyrosine, Tryptophan, and Phenylalanine Metabolism: 19, 19
- Methionine Metabolism: 18, 11
- Lysine metabolism: 17, 8
- Histidine metabolism: 15, 12
- Lipopolysaccharide Biosynthesis / Recycling: 15, 8
- Glycolysis / Gluconeogenesis: 14, 13
- Valine, leucine, and isoleucine metabolism: 13, 9
- Murein Biosynthesis: 12, 5
- Oxidative Phosphorylation: 11, 13
- PHAs Metabolism: 10, 1
- Cysteine Metabolism: 10, 11
- Folate Metabolism: 10, 7
- Pentose phosphate pathway: 9, 4
- 4 hydroxyphenylacetate catabolism: 8, 4
- Citric Acid Cycle: 8, 9
- Alanine and Aspartate Metabolism: 8, 7
- Aromatic Compounds Degradation, B Ketoadipate pathway: 7, 4
- Pyruvate metabolism: 7, 3
- Threonine and Lysine Metabolism: 7, 6
- Glycine and Serine Metabolism: 6, 5
- Vitamins and Cofactor Biosynthesis: 5, 4
- Carbohydrates and related molecules: 5, 2
- Aromatic Compound degradation: 5, 2
- Glutamate metabolism: 5, 5
- Reactions with no subsystem: 5, 2
- Anaplerotic Reactions: 5, 5
- Sulfur metabolism: 4, 2
- Methylglyoxal Metabolism: 4, 4
- Energy Metabolism: 4, 2
- Glycolysis: 3, 1
- ATP-driven transport: 3, 9
- Phosphate and sulfur: 3, 0
- Glyoxylate Metabolism: 3, 3
- Glycine, serine, alanine, and threonine metabolism: 3, 2
- Nitrogen metabolism: 3, 1
- Tyrosine metabolism: 2, 1
- Nucleotides and nucleic acids: 2, 0
- Nucleotides: 2, 2
- Purine synthesis: 2, 1
- TCA cycle: 2, 3
- Redox Metabolism: 2, 1
- Alternate Carbon and Nitrogen source, Amines and Polyamines Metabolism: 2, 2
- Other Amino Acid Metabolism: 2, 0
- Purine metabolism: 2, 0
- Riboflavin metabolism: 2, 2
- Central Metabolism: 2, 2
- Galactose metabolism: 2, 0
- Biomass and maintenance functions: 2, 3
- Gluconeogenesis: 2, 1
- Amino acids and related molecules: 2, 0
- Benzoate degradation: 1, 1
- Urea cycle and metabolism of amino groups: 1, 1
- Coenzymes and prosthetic groups: 1, 0
- Purine metabolism (De novo): 1, 2
- IMP Biosynthesis: 1, 2
- Stickland Reaction: 1, 1
- Urea cycle/amino group metabolism: 1, 0
- Glycine, serine and threonine metabolism: 1, 1
- Pyrimidine metabolism: 1, 1
- Lysine biosynthesis: 1, 0
- Folate biosynthesis: 1, 1
- Fatty Acid Metabolism: 1, 0
- Fructose and mannose metabolism: 1, 1
- Methane metabolism: 1, 3
- Membrane bioenergetics: 1, 1
- Membrane Metabolism: 1, 0
- Glyoxylate and dicarboxylate metabolism: 1, 2
- Glycerolipid metabolism: 1, 2
- Butanoate metabolism: 1, 2
- Terpenoid backbone biosynthesis: 1, 2
- Channel-type facilitator: 1, 1
- Nucleotide Metabolism: 1, 1
- Polyprenyl Metabolism: 1, 1
- 1 2 Propanediol Catabolism: 1, 0
- Wood Ljungadhl Pathway: 1, 0
- Other: 1, 0
- Glutathione metabolism: 1, 1
- ORN transport: 1, 4
- Amino Acid Metabolism: 1, 2
- Aromatic Acid Breakdown: 1, 0
- Oxidoreduction of electron transfer metabolites: 1, 1
- SUCC transport: 1, 1
- Cofactor and Prosthetic Group Metabolism: 1, 4
- Tryptophan metabolism: 1, 4
- UREA CYCLE: 1, 3

Biomass reaction Biomass reaction: 0.000215957 10-Formyltetrahydrofolate + 0.497466 L-Alanine + 0.000215957 S-Adenosyl-L-methionine + 0.286451 L-Arginine + 0.233442 L-Asparagine + 0.233442 L-Aspartate + 52.4155 ATP + 0.00504062 Calcium + 0.00504062 Chloride + 0.000557809 Coenzyme A + 9.68419e-05 Co2+ + 0.129292 CTP + 0.000686609 Cu2+ + 0.0886878 L-Cysteine + 0.0253397 DATP + 0.0261638 DCTP + 0.0261638 DGTP + 0.0253397 DTTP + 0.000215957 Flavin adenine dinucleotide oxidized + 0.00650293 Fe2+ + 0.00756142 Fe3+ + 0.254849 L-Glutamine + 0.254849 L-Glutamate + 0.59329 Glycine + 0.208303 GTP + 47.0666 H2O + 0.0917461 L-Histidine + 0.281354 L-Isoleucine + 0.189029 Potassium + 0.436303 L-Leucine + 0.332324 L-Lysine + 0.148832 L-Methionine + 0.00840103 Magnesium + 0.000215957 5,10-Methylenetetrahydrofolate + 0.000669178 Mn2+ + 9.68419e-05 Menaquinol 8 + 0.00177318 Nicotinamide adenine dinucleotide + 0.000432883 Nicotinamide adenine dinucleotide phosphate + 0.179414 L-Phenylalanine + 0.214074 L-Proline + 0.000215957 Pyridoxal 5'-phosphate + 0.000215957 Riboflavin + 0.208977 L-Serine + 0.004201 Sulfate + 0.000215957 5,6,7,8-Tetrahydrofolate + 0.000215957 Thiamine diphosphate + 0.245675 L-Threonine + 0.0550478 L-Tryptophan + 0.133541 L-Tyrosine + 0.0968419 Undecaprenyl-diphospho-N-acetylmuramoyl-(N-acetylglucosamine)-L-ala-D-glu-meso-2,6-diaminopimeloyl-D-ala-D-ala + 0.139553 UTP + 0.409798 L-Valine + 0.000330231 Zinc => 52.2462 ADP + 52.2462 H+ + 52.242 Phosphate + 0.749462 Diphosphate